AGORA2 Serratia marcescens UCI88: Lipopolysaccharide biosynthesis
Organism: Serratia marcescens UCI88
30 reactions and 22 genes.

- D-Arabinose 5-phosphate + H2O + Phosphoenolpyruvate <=> 3-Deoxy-D-manno-octulosonate 8-phosphate + phosphate in the cytosol. 3-deoxy-D-manno-octulosonic-acid 8-phosphate synthease, reversible (EC 2.5.1.55), encoded by Serratia_marcescens_UCI88__.RAST.CDS.2023.
- H2O + 3-Deoxy-D-manno-octulosonate 8-phosphate => 3-Deoxy-D-manno-2-octulosonate + phosphate in the cytosol. 3-deoxy-manno-octulosonate-8-phosphatase (EC 3.1.3.45), encoded by Serratia_marcescens_UCI88__.RAST.CDS.4427.
- CTP + 3-Deoxy-D-manno-2-octulosonate => CMP-3-deoxy-D-manno-octulosonate + Diphosphate in the cytosol. 3-deoxy-manno-octulosonate cytidylyltransferase (EC 2.7.7.38), encoded by Serratia_marcescens_UCI88__.RAST.CDS.1702.
- CMP-3-deoxy-D-manno-octulosonate + KDO-lipid IV(A) <=> CMP + H+ + KDO(2)-lipid IV(A) in the cytosol. 3-deoxy-D-manno-octulosonic acid transferase (EC 2.4.99.13), no gene assigned.
- Dodecanoyl-ACP (n-C12:0ACP) + KDO(2)-lipid IV(A) => acyl carrier protein + KDO(2)-lipid IV(A) with laurate in the cytosol. Endotoxin Synthesis (lauroyl transferase) (EC 2.3.1.-), encoded by Serratia_marcescens_UCI88__.RAST.CDS.2805 or Serratia_marcescens_UCI88__.RAST.CDS.4489 or Serratia_marcescens_UCI88__.RAST.CDS.3144 or Serratia_marcescens_UCI88__.RAST.CDS.1841.
- KDO(2)-lipid IV(A) with laurate + Myristoyl-ACP (n-C14:0ACP) => acyl carrier protein + KDO(2)-lipid (A) in the cytosol. Endotoxin Synthesis (myristoyl transferase) (EC 2.3.1.-), no gene assigned.
- ADP-L-glycero-D-manno-heptose + KDO(2)-lipid (A) => ADP + H+ + heptosyl-kdo2-lipidA in the cytosol. heptosyltransferase I (LPS core synthesis) (EC 2.4.1.-), encoded by Serratia_marcescens_UCI88__.RAST.CDS.4881.
- ADP-L-glycero-D-manno-heptose + heptosyl-kdo2-lipidA => ADP + H+ + heptosyl-heptosyl-kdo2-lipidA in the cytosol. heptosyltransferase II (LPS core synthesis) (EC 2.4.1.-), encoded by Serratia_marcescens_UCI88__.RAST.CDS.4890 or Serratia_marcescens_UCI88__.RAST.CDS.4880 or Serratia_marcescens_UCI88__.RAST.CDS.3236 or Serratia_marcescens_UCI88__.RAST.CDS.4885.
- ATP + heptosyl-heptosyl-kdo2-lipidA => ADP + H+ + phospho-heptosyl-heptosyl-kdo2-lipidA in the cytosol. LPS heptose kinase I (LPS core synthesis) (EC 2.7.1.166), no gene assigned.
- ADP-L-glycero-D-manno-heptose + phospho-heptosyl-heptosyl-kdo2-lipidA => ADP + H+ + heptosyl-phospho-heptosyl-heptosyl-kdo2-lipidA in the cytosol. heptosyltransferase III (LPS core synthesis) (EC 2.4.1.-), encoded by Serratia_marcescens_UCI88__.RAST.CDS.4887.
- ATP + heptosyl-phospho-heptosyl-heptosyl-kdo2-lipidA => ADP + H+ + phospho-heptosyl-phospho-heptosyl-heptosyl-kdo2-lipidA in the cytosol. LPS heptose kinase II (LPS core synthesis) (EC 2.7.1.167), no gene assigned.
- CMP-3-deoxy-D-manno-octulosonate + phospho-heptosyl-phospho-heptosyl-heptosyl-kdo2-lipidA => CMP + H+ + kdo-phospho-heptosyl-phospho-heptosyl-heptosyl-kdo2-lipidA in the cytosol. 3-deoxy-D-manno-octulosonic acid transferase III (LPS core biosynthesis) (EC 2.4.99.12), no gene assigned.
- dTDP-L-rhamnose + kdo-phospho-heptosyl-phospho-heptosyl-heptosyl-kdo2-lipidA => dTDP + H+ + inner core oligosaccharide lipid A (E coli) in the cytosol. rhamnosyltransferase I (LPS core biosynthesis) (EC 2.4.1.-), no gene assigned.
- inner core oligosaccharide lipid A (E coli) + UDPglucose => glucosyl-inner core oligosaccharide lipid A + H+ + UDP in the cytosol. glucosyltransferase I (LPS core synthesis) (EC 2.4.1.-), encoded by Serratia_marcescens_UCI88__.RAST.CDS.4888.
- glucosyl-inner core oligosaccharide lipid A + UDPglucose => galactosyl-glucosyl-inner core oligosaccharide lipid A + H+ + UDP in the cytosol. galactosyltransferase I (LPS core synthesis) (EC 2.4.1.-), no gene assigned.
- galactosyl-glucosyl-inner core oligosaccharide lipid A + UDPglucose => glucosyl-galactosyl-glucosyl-inner core oligosaccharide lipid A + H+ + UDP in the cytosol. glucosyltransferase II (LPS core synthesis) (EC 2.4.1.-), no gene assigned.
- glucosyl-galactosyl-glucosyl-inner core oligosaccharide lipid A + UDPglucose => glucosyl-glucosyl-galactosyl-glucosyl-inner core oligosaccharide lipid A + H+ + UDP in the cytosol. glucosyltransferase III (LPS core synthesis) (EC 2.4.1.-), no gene assigned.
- ADP-L-glycero-D-manno-heptose + glucosyl-glucosyl-galactosyl-glucosyl-inner core oligosaccharide lipid A => ADP + core oligosaccharide lipid A + H+ in the cytosol. heptosyltransferase IV (LPS core synthesis) (EC 2.4.1.56), no gene assigned.
- CMP-3-deoxy-D-manno-octulosonate + 2,3,23-Tetrakis(beta-hydroxymyristoyl)-D-glucosaminyl-1,6-beta-D-glucosamine 1,4-bisphosphate => CMP + H+ + KDO-lipid IV(A) in the cytosol. 3-deoxy-D-manno-octulosonic acid transferase (EC 2.4.99.12), no gene assigned.
- Sedoheptulose 7-phosphate <=> D-Glycero-D-manno-heptose 7-phosphate in the cytosol. sedoheptulose 7-phosphate isomerase (reversible) (EC 5.3.1.-), no gene assigned.
- ATP + D-Glycero-D-manno-heptose 7-phosphate => ADP + D-Glycero-D-manno-heptose 1,7-bisphosphate + H+ in the cytosol. D-glycero-D-manno-heptose 7-phosphate kinase (EC 2.7.1.167, 2.7.7.70), no gene assigned.
- D-Glycero-D-manno-heptose 1,7-bisphosphate + H2O => D-Glycero-D-manno-heptose 1-phosphate + phosphate in the cytosol. D-glycero-D-manno-heptose 1,7-bisphosphate phosphatase (EC 3.1.3.82, 3.1.3.83), encoded by Serratia_marcescens_UCI88__.RAST.CDS.3919.
- ATP + D-Glycero-D-manno-heptose 1-phosphate + H+ => ADP-D-glycero-D-manno-heptose + Diphosphate in the cytosol. D-glycero-D-manno-hepose 1-phosphate adenyltransferase (EC 2.7.1.167, 2.7.7.70), no gene assigned.
- ADP-D-glycero-D-manno-heptose => ADP-L-glycero-D-manno-heptose in the cytosol. ADP-D-glycero-D-manno-heptose epimerase (EC 5.1.3.20), encoded by Serratia_marcescens_UCI88__.RAST.CDS.4879.
- dTDP-4-dehydro-6-deoxy-L-mannose(2-) + H+ + NADPH <=> dTDP-L-rhamnose + NADP+ in the cytosol. dTDP-4-dehydrorhamnose reductase, reversible (EC 1.1.1.133), encoded by Serratia_marcescens_UCI88__.RAST.CDS.1559.
- H2O + UDP-3-O-(3-hydroxytetradecanoyl)-N-acetylglucosamine => Acetate + UDP-3-O-(3-hydroxytetradecanoyl)-D-glucosamine in the cytosol. UDP-3-O-acetylglucosamine deacetylase (EC 3.5.1.108), encoded by Serratia_marcescens_UCI88__.RAST.CDS.701.
- (R)-3-Hydroxytetradecanoyl-[acyl-carrier protein] + UDP-3-O-(3-hydroxytetradecanoyl)-D-glucosamine => acyl carrier protein + H+ + UDP-2,3-bis(3-hydroxytetradecanoyl)glucosamine in the cytosol. UDP-3-O-(3-hydroxymyristoyl)glucosamine acyltransferase (EC 2.3.1.191), encoded by Serratia_marcescens_UCI88__.RAST.CDS.3946.
- 2,3-Bis(3-hydroxytetradecanoyl)-beta-D-glucosaminyl 1-phosphate + UDP-2,3-bis(3-hydroxytetradecanoyl)glucosamine => H+ + Lipid A Disaccharide + UDP in the cytosol. Lipid A disaccaride synthase (EC 2.4.1.182), encoded by Serratia_marcescens_UCI88__.RAST.CDS.3943.
- ATP + Lipid A Disaccharide => ADP + H+ + 2,3,23-Tetrakis(beta-hydroxymyristoyl)-D-glucosaminyl-1,6-beta-D-glucosamine 1,4-bisphosphate in the cytosol. Tetraacyldisaccharide 4kinase (EC 2.7.1.130), encoded by Serratia_marcescens_UCI88__.RAST.CDS.1696.
- H2O + UDP-2,3-bis(3-hydroxytetradecanoyl)glucosamine => 2 H+ + 2,3-Bis(3-hydroxytetradecanoyl)-beta-D-glucosaminyl 1-phosphate + UMP in the cytosol. UDP-sugar hydrolase (EC 3.6.1.45), encoded by Serratia_marcescens_UCI88__.RAST.CDS.1107.